Organism: Marchantia polymorpha
Source: MapMan bin assignment (MapMan store resource 538)

Genes assigned to this bin (2):
- mapoly0043s0039
- mapoly0103s0079

MapMan bin: DNA damage response > homologous recombination repair (HR) > BRCC regulatory holo-complex > BRCA1-BARD1 E3 ubiquitin ligase heterodimer > component BRCA1/BARD1
Identifier: 14.3.1.1.1
Parent bin: DNA damage response > homologous recombination repair (HR) > BRCC regulatory holo-complex > BRCA1-BARD1 E3 ubiquitin ligase heterodimer
